Gria3
Organism: Mus musculus (translated from human by orthology)
Evidence: text mining, prediction, high-throughput screens or automatic expansion of pathway diagrams; not curated as such by hand
Identifier: B0QZW1

Text-mined or predicted regulation:
- Transcription factors without a cited paper, each regulates transcription of Gria3: Ahr, Arnt, Eomes, Mafb, Mafg, Onecut1, Pdx1 [ReMap, DoRothEA confidence D]; Cebpa, Ctcf, Egr1, Fos, Foxa1, Gata3, Hnf4a, Prdm14, Stat1, Tfap2c [PAZAR, DoRothEA confidence D]